# Protein modification > phosphorylation > protein aspartate phosphatase superfamily

Organism: Trochodendron aralioides
Source: MapMan bin assignment (PLAZA 5.0)

Protein modification > phosphorylation > protein aspartate phosphatase superfamily > FCP phosphatase families (26):
TAR369G0064, TAR369G0865, TAR369G1004, TAR371G0751, TAR371G0757, TAR374G1082, TAR376G0995, TAR622G1117, TAR622G1309, TAR623G0105, TAR623G1197, TAR624G1169, TAR626G0215, TAR626G1907, TAR627G0181, TAR627G0551, TAR629G0122, TAR629G0630, TAR629G0892, TAR629G1690, TAR629G2844, TAR633G0423, TAR633G0761, TAR633G2470, TAR636G2849,
TAR636G3459

Protein modification > phosphorylation > protein aspartate phosphatase superfamily > phosphatase (EYA) (1):
- TAR629G3531

Identifier: 18.4.26
Parent bin: Protein modification > phosphorylation
Child terms with annotated genes: Protein modification > phosphorylation > protein aspartate phosphatase superfamily > FCP phosphatase families (26); Protein modification > phosphorylation > protein aspartate phosphatase superfamily > phosphatase (EYA) (1)
